Organism: Triticum turgidum
Source: MapMan bin assignment (PLAZA 5.0)

Glutathione S-conjugate transporter (1):
TRITD2Bv1G223060

MapMan bin: External stimuli response > toxic compounds > arsenic > vacuolar sequestration
Identifier: 26.7.2.4
Parent bin: External stimuli response > toxic compounds > arsenic
Child terms with annotated genes: External stimuli response > toxic compounds > arsenic > vacuolar sequestration > glutathione S-conjugate transporter (1)
